# Chromatin organisation > chromatin structure > DNA bridging

Organism: Petunia axillaris
Source: MapMan bin assignment (PLAZA 5.0)

Chromatin organisation > chromatin structure > DNA bridging > linker histone (H1) (4):
Peaxi162Scf00409g00614 Peaxi162Scf00813g00127 Peaxi162Scf00083g00822 Peaxi162Scf01099g00002

Identifier: 12.1.2
Parent bin: Chromatin organisation > chromatin structure
Child terms with annotated genes: Chromatin organisation > chromatin structure > DNA bridging > linker histone (H1) (4)
